Base excision repair - Pleomorphomonas sp. SM30
KEGG pathway pleo03410
Organism: Pleomorphomonas sp. SM30 (Prokaryotes > Bacteria > Alphaproteobacteria > Pleomorphomonas)
Genes are placed on KEGG's reference pathway by orthology. The organism may not use every step.
Class: Genetic Information Processing > Replication and repair

[Genes]
nth (OHA_1_03591): endonuclease III [K10773; EC 3.2.2.-, 4.2.99.18]
mutY (OHA_1_01792): A/G-specific adenine glycosylase [K03575; EC 3.2.2.31]
OHA_1_04345: 3-methyladenine DNA glycosylase [K03652; EC 3.2.2.21]
mutM (OHA_1_03270): formamidopyrimidine-DNA glycosylase [K10563; EC 3.2.2.23, 4.2.99.18]
alkA (OHA_1_02726): DNA-3-methyladenine glycosylase 2 [K01247; EC 3.2.2.21]
tag (OHA_1_01898): DNA-3-methyladenine glycosylase 1 [K01246; EC 3.2.2.20]
OHA_1_01024: uracil DNA glycosylase superfamily protein [K21929; EC 3.2.2.27]
OHA_1_00935: uracil DNA glycosylase superfamily protein [K21929; EC 3.2.2.27]
xthA_2 (OHA_1_03046): exodeoxyribonuclease III [K01142; EC 3.1.11.2]
xthA_1 (OHA_1_01028): exodeoxyribonuclease III [K01142; EC 3.1.11.2]
polA (OHA_1_03197): DNA polymerase I [K02335; EC 2.7.7.7]
recJ (OHA_1_01183): single-stranded-DNA-specific exonuclease RecJ [K07462; EC 3.1.-.-]
ligA (OHA_1_04155): DNA ligase [K01972; EC 6.5.1.2]
